ccrgem Chondrus 1.3: superpathway of fermentation (Chlamydomonas reinhardtii)
Organism: Chondrus crispus
4 reactions and 3 genes.

1. Ethanol:NAD+ oxidoreductase
   NAD+ + ethanol <-> H+ + NADH + acetaldehyde  (cytosol)
   Genes: CHC_T00010066001_1

2. acetaldehyde:NAD+ oxidoreductase (CoA-acetylating)
   CoA + NAD+ + acetaldehyde <-> NADH + acetyl-CoA + H+  (cytosol)

3. H2 oxidizing hydrogenase
   H2 + 2 an oxidized ferredoxin [iron-sulfur] cluster <-> 2 H+ + 2 a reduced ferredoxin [iron-sulfur] cluster  (cytosol)
   Genes: CHC_T00004440001_1

4. (R)-Lactate:NAD+ oxidoreductase
   NADH + pyruvate + H+ -> (R)-lactate + NAD+  (cytosol)
   Genes: CHC_T00003974001_1